IMP biosynthesis via salvage pathway in Leptotrichia shahii

Class: Purine metabolism. Proteins placed by automatic annotation (unreviewed entries).

Sub-pathway: IMP from hypoxanthine
Step 1 of 1: hypoxanthine phosphoribosyltransferase (EC 2.4.2.8). Genes: JCM16776_1231 (A0A510JRD1)
  GMP + diphosphate = guanine + 5-phospho-alpha-D-ribose 1-diphosphate [RHEA:25424]
  IMP + diphosphate = hypoxanthine + 5-phospho-alpha-D-ribose 1-diphosphate [RHEA:17973]
